Path2Models BMID000000142644: Aminobenzoate degradation
Organism: Cycloclasticus sp. (strain P1)
3 reactions and 9 genes.
The model assigns no subsystems; reactions are grouped by the KEGG pathway of their KEGG reaction, so a group may be only a fragment of its pathway. Arrows are two-way because the pipeline did not curate directions.

- H2O + crotonoyl-CoA(4-) <=> (S)-3-hydroxybutanoyl-CoA(4-) in the intracellular. (S)-3-Hydroxybutanoyl-CoA hydro-lyase (EC 4.2.1.-, 4.2.1.116, 4.2.1.17, 4.2.1.55), encoded by Q91_1203. KEGG R03026.
- 3 H(+) + NADH(2-) + anthranilate + dioxygen <=> CO(2) + NH4(+) + catechol + NAD(+) in the intracellular. Anthranilate,NADH:oxygen oxidoreductase (1,2-hydroxylating, deaminating, decarboxylating) (EC 1.14.12.1), encoded by Q91_0876 or Q91_0964 or Q91_0966 or Q91_1469 or Q91_2196 or Q91_2219 or Q91_2230 or Q91_2231. KEGG R00823.
- 3 H(+) + anthranilate + dioxygen + NADPH <=> CO(2) + NH4(+) + catechol + NADP(+) in the intracellular. Anthranilate,NADPH:oxygen oxidoreductase (1,2-hydroxylating, deaminating, decarboxylating) (EC 1.14.12.1), encoded by Q91_0876 or Q91_0964 or Q91_0966 or Q91_1469 or Q91_2196 or Q91_2219 or Q91_2230 or Q91_2231. KEGG R00825.

Genes: Q91_1203, Q91_0876, Q91_0964, Q91_0966, Q91_1469, Q91_2196, Q91_2219, Q91_2230, Q91_2231